Purine nucleoside salvage in Pseudodesulfovibrio hydrargyri

Class: Purine metabolism. Proteins placed by automatic annotation (unreviewed entries).

Member: purine-nucleoside phosphorylase (EC 2.4.2.1). Genes: BerOc1_00035 (A0A1J5MYJ7)
  a purine D-ribonucleoside + phosphate = a purine nucleobase + alpha-D-ribose 1-phosphate [RHEA:19805]
Other members. Genes: punA (BerOc1_03399, A0A1J5MY84)
